Organism: Oscillochloris trichoides DG-6. Proteins placed by automatic annotation (unreviewed entries).

Sub-pathway: UDP from UMP (UMPK route)
Step 1 of 1: UMP kinase (EC 2.7.4.22). Genes: pyrH (OSCT_1570, E1IE19)
  UMP + ATP = UDP + ADP [RHEA:24400]

Sub-pathway: CTP from UDP
Step 2 of 2: CTP synthase (glutamine hydrolyzing) (EC 6.3.4.2). Genes: pyrG (OSCT_1052, E1ICK1)
  UTP + L-glutamine + ATP + H2O = CTP + L-glutamate + ADP + phosphate + 2 H(+) [RHEA:26426]
  UTP + NH4(+) + ATP = CTP + ADP + phosphate + 2 H(+) [RHEA:16597]
  L-glutamine + H2O = L-glutamate + NH4(+) [RHEA:15889]

Pathway: CTP biosynthesis via de novo pathway (pyrimidine metabolism) in Oscillochloris trichoides DG-6.
